Organism: Rubrobacter marinus. Proteins placed by automatic annotation (unreviewed entries).

Sub-pathway: 2-oxobutanoate from pyruvate
Step 1 of 3: (R)-citramalate synthase (EC 2.3.3.21). Genes: GBA65_03115 (A0A6G8PTJ8)
  pyruvate + acetyl-CoA + H2O = (3R)-citramalate + CoA + H(+) [RHEA:19045]

Sub-pathway: L-isoleucine from 2-oxobutanoate
Step 1 of 4: acetolactate synthase (EC 2.2.1.6). Genes: ilvB (GBA65_03150, A0A6G8PTB3)
  2 pyruvate + H(+) = (2S)-2-acetolactate + CO2 [RHEA:25249]
Step 2 of 4: ketol-acid reductoisomerase (NADP(+)) (EC 1.1.1.86); ketol-acid reductoisomerase [NAD(P)(+)] (EC 1.1.1.383). Genes: ilvC (GBA65_03140, A0A6G8PT35)
  (2R)-2,3-dihydroxy-3-methylbutanoate + NADP(+) = (2S)-2-acetolactate + NADPH + H(+) [RHEA:22068]
  (2R,3R)-2,3-dihydroxy-3-methylpentanoate + NADP(+) = (S)-2-ethyl-2-hydroxy-3-oxobutanoate + NADPH + H(+) [RHEA:13493]
Step 3 of 4: dihydroxy-acid dehydratase (EC 4.2.1.9). Genes: ilvD (GBA65_11265, A0A6G8PXW5)
  (2R)-2,3-dihydroxy-3-methylbutanoate = 3-methyl-2-oxobutanoate + H2O [RHEA:24809]
  (2R,3R)-2,3-dihydroxy-3-methylpentanoate = (S)-3-methyl-2-oxopentanoate + H2O [RHEA:27694]
Step 4 of 4: branched-chain-amino-acid transaminase (EC 2.6.1.42). Genes: ilvE (GBA65_03135, A0A6G8PTZ7)
  L-valine + 2-oxoglutarate = 3-methyl-2-oxobutanoate + L-glutamate [RHEA:24813]
  L-isoleucine + 2-oxoglutarate = (S)-3-methyl-2-oxopentanoate + L-glutamate [RHEA:24801]
  L-leucine + 2-oxoglutarate = 4-methyl-2-oxopentanoate + L-glutamate [RHEA:18321]

Pathway: L-isoleucine biosynthesis (amino-acid biosynthesis) in Rubrobacter marinus.
